Organism: Pseudomonas laurylsulfativorans. Proteins placed by automatic annotation (unreviewed entries).

Sub-pathway: phosphatidylethanolamine from CDP-diacylglycerol
Step 2 of 2: phosphatidylserine decarboxylase (EC 4.1.1.65). Genes: psd (B0D71_26135, A0A2S3VHQ6)
  a 1,2-diacyl-sn-glycero-3-phospho-L-serine + H(+) = a 1,2-diacyl-sn-glycero-3-phosphoethanolamine + CO2 [RHEA:20828]

Pathway: phosphatidylethanolamine biosynthesis (phospholipid metabolism) in Pseudomonas laurylsulfativorans.
